A KEGG organism pathway
Organism: Mycolicibacterium crocinum (Prokaryotes > Bacteria > Actinomycetota > Mycolicibacterium)
The steps and any description are KEGG's general ones. This genome's genes are matched to them by orthology.

## Reaction sequence 1 (genes listed for only part of it)
1) trans-Cinnamate => cis-3-(3-Carboxyethenyl)-3,5-cyclohexadiene-1,2-diol. trans-Cinnamate + Oxygen + NADH + H+ <=> cis-3-(3-Carboxyethenyl)-3,5-cyclohexadiene-1,2-diol + NAD+ (R06783, EC 1.14.12.19). Catalysed by 3-phenylpropionate/trans-cinnamate dioxygenase ferredoxin reductase component: MI149_00530.
2) cis-3-(3-Carboxyethenyl)-3,5-cyclohexadiene-1,2-diol => trans-2,3-Dihydroxycinnamate. Reaction R06785. No gene is listed for this step.
3) From the substrate of step 1: trans-Cinnamate => trans-3-Hydroxycinnamate. Reaction R06781. No gene is listed for this step.
4) trans-3-Hydroxycinnamate => trans-2,3-Dihydroxycinnamate. trans-3-Hydroxycinnamate + Oxygen + NADH + H+ <=> trans-2,3-Dihydroxycinnamate + H2O + NAD+ (R06787, EC 1.14.13.127). Catalysed by 3-(3-hydroxy-phenyl)propionate hydroxylase: MI149_21570, MI149_09905, MI149_09945.
5) trans-2,3-Dihydroxycinnamate => 2-Hydroxy-6-ketononatrienedioate. trans-2,3-Dihydroxycinnamate + Oxygen <=> 2-Hydroxy-6-ketononatrienedioate (R06788, EC 1.13.11.16). Catalysed by 2,3-dihydroxyphenylpropionate 1,2-dioxygenase: MI149_21565.
6) 2-Hydroxy-6-ketononatrienedioate => 2-Hydroxy-2,4-pentadienoate. 2-Hydroxy-6-ketononatrienedioate + H2O <=> 2-Hydroxy-2,4-pentadienoate + Fumarate (R06789, EC 3.7.1.14). Catalysed by 2-hydroxy-6-oxonona-2,4-dienedioate hydrolase: MI149_21575, MI149_21815.
7) 2-Hydroxy-2,4-pentadienoate => 4-Hydroxy-2-oxopentanoate. 2-Hydroxy-2,4-pentadienoate + H2O <=> 4-Hydroxy-2-oxopentanoate (R02601, EC 4.2.1.80). Catalysed by 2-keto-4-pentenoate hydratase: MI149_26170, MI149_09935.
8) 4-Hydroxy-2-oxopentanoate => Acetaldehyde. Acetaldehyde + Pyruvate <=> 4-Hydroxy-2-oxopentanoate (R00750, EC 4.1.3.39). Catalysed by 4-hydroxy 2-oxovalerate aldolase: dmpG (MI149_26160), dmpG (MI149_09925).
9) Acetaldehyde <=> Acetyl-CoA. Acetaldehyde + CoA + NAD+ <=> Acetyl-CoA + NADH + H+ (R00228, EC 1.2.1.10). Catalysed by acetaldehyde dehydrogenase: MI149_26165, MI149_09930.

## Further reactions
* 2-(1,2-Epoxy-1,2-dihydrophenyl)acetyl-CoA <=> 2-Oxepin-2(3H)-ylideneacetyl-CoA (R09837, EC 5.3.3.18). Catalysed by 2-(1,2-epoxy-1,2-dihydrophenyl)acetyl-CoA isomerase: MI149_19210, MI149_25165.
* 3-Oxo-5,6-dehydrosuberyl-CoA => 5-Carboxy-2-pentenoyl-CoA. 3-Oxo-5,6-dehydrosuberyl-CoA + CoA <=> 5-Carboxy-2-pentenoyl-CoA + Acetyl-CoA (R09839, EC 2.3.1.223). Catalysed by 2-(1,2-epoxy-1,2-dihydrophenyl)acetyl-CoA isomerase: MI149_19210, MI149_25165.
* 5-Carboxy-2-pentenoyl-CoA => (3S)-3-Hydroxyadipyl-CoA. 5-Carboxy-2-pentenoyl-CoA + H2O <=> (3S)-3-Hydroxyadipyl-CoA (R06942, EC 4.2.1.17). Catalysed by enoyl-CoA hydratase: MI149_06505, MI149_21150, MI149_14185, MI149_09540.
* (3S)-3-Hydroxyadipyl-CoA => 3-Oxoadipyl-CoA. (3S)-3-Hydroxyadipyl-CoA + NAD+ <=> 3-Oxoadipyl-CoA + NADH + H+ (R06941, EC 1.1.1.157). Catalysed by 3-hydroxybutyryl-CoA dehydrogenase: MI149_04070.
* 3-(2,3-Dihydroxyphenyl)propanoate => 2-Hydroxy-6-oxonona-2,4-diene-1,9-dioate. 3-(2,3-Dihydroxyphenyl)propanoate + Oxygen <=> 2-Hydroxy-6-oxonona-2,4-diene-1,9-dioate (R04376, EC 1.13.11.16). Catalysed by 2,3-dihydroxyphenylpropionate 1,2-dioxygenase: MI149_21565.
* 2-Hydroxy-6-oxonona-2,4-diene-1,9-dioate => Succinate + 2-Hydroxy-2,4-pentadienoate. 2-Hydroxy-2,4-pentadienoate + Succinate <=> 2-Hydroxy-6-oxonona-2,4-diene-1,9-dioate + H2O (R02603, EC 3.7.1.14). Catalysed by 2-hydroxy-6-oxonona-2,4-dienedioate hydrolase: MI149_21575, MI149_21815.
* 3-(3-Hydroxyphenyl)propanoic acid => 3-(2,3-Dihydroxyphenyl)propanoate. 3-(3-Hydroxyphenyl)propanoic acid + Oxygen + NADH + H+ <=> 3-(2,3-Dihydroxyphenyl)propanoate + H2O + NAD+ (R06786, EC 1.14.13.127). Catalysed by 3-(3-hydroxy-phenyl)propionate hydroxylase: MI149_21570, MI149_09905, MI149_09945.
* Phenylpropanoate => cis-3-(Carboxy-ethyl)-3,5-cyclo-hexadiene-1,2-diol. Phenylpropanoate + Oxygen + NADH + H+ <=> cis-3-(Carboxy-ethyl)-3,5-cyclo-hexadiene-1,2-diol + NAD+ (R06782, EC 1.14.12.19). Catalysed by 3-phenylpropionate/trans-cinnamate dioxygenase ferredoxin reductase component: MI149_00530.
* Phenylpyruvate <=> L-Phenylalanine. L-Phenylalanine + 2-Oxoglutarate <=> Phenylpyruvate + L-Glutamate (R00694, EC 2.6.1.9). Catalysed by histidinol-phosphate aminotransferase: MI149_14640, hisC (MI149_27800), MI149_06095.
* D-Phenylalanine => Phenylpyruvate. D-Phenylalanine + H2O + Quinone <=> Phenylpyruvate + Ammonia + Hydroquinone (R01374, EC 1.4.5.1). Catalysed by D-amino-acid dehydrogenase: MI149_07425.
* 2-Phenylacetamide => Phenylacetic acid. 2-Phenylacetamide + H2O <=> Phenylacetic acid + Ammonia (R02540, EC 3.5.1.4). Catalysed by amidase: MI149_16435, MI149_20025, MI149_22800, MI149_11405.
* L-Phenylalanine => 2-Phenylacetamide. L-Phenylalanine + Oxygen <=> 2-Phenylacetamide + CO2 (R00698, EC 1.11.1.21). Catalysed by catalase-peroxidase: katG (MI149_16260).
* Phenethylamine <=> Phenylacetaldehyde. Phenethylamine + Oxygen + H2O <=> Phenylacetaldehyde + Ammonia + Hydrogen peroxide (R02613, EC 1.4.3.21, 1.4.3.4). Catalysed by monoamine oxidase: MI149_20720, MI149_27525, MI149_09170; primary-amine oxidase: MI149_11430.

## Compounds on the reference map, across all species
Pyruvate; Acetyl-CoA; Succinate; L-Phenylalanine; L-Tyrosine; Acetaldehyde; Succinyl-CoA; Fumarate; Phenylpyruvate; trans-Cinnamate; Benzoyl-CoA; Phenylacetyl-CoA; 2-Hydroxy-2,4-pentadienoate; Phenylacetaldehyde; 4-Hydroxyphenylacetate; 3-(2-Hydroxyphenyl)propanoate; trans-2-Hydroxycinnamate; alpha-Oxo-benzeneacetic acid; 3-Oxoadipyl-CoA; D-Phenylalanine; 2-Phenylacetamide; 2-Hydroxy-3-phenylpropenoate; N-Acetyl-L-phenylalanine; 4-Hydroxy-2-oxopentanoate; 3-(2,3-Dihydroxyphenyl)propanoate; Phenylacetylglutamine; 2-Hydroxy-6-oxonona-2,4-diene-1,9-dioate; Phenethylamine; 3-Hydroxyphenylacetate; Phenylacetylglycine; Phenyllactate; Phenylpropanoate; 2-Hydroxyphenylacetate; Phenylethyl alcohol; 2,6-Dihydroxyphenylacetate; Phenylacetic acid; 3-(3-Hydroxyphenyl)propanoic acid; cis-3-(Carboxy-ethyl)-3,5-cyclo-hexadiene-1,2-diol; trans-3-Hydroxycinnamate; cis-3-(3-Carboxyethenyl)-3,5-cyclohexadiene-1,2-diol; trans-2,3-Dihydroxycinnamate; 2-Hydroxy-6-ketononatrienedioate; 5-Carboxy-2-pentenoyl-CoA; (3S)-3-Hydroxyadipyl-CoA; Phenylglyoxylyl-CoA; 3-Oxo-5,6-dehydrosuberyl-CoA; 3-Oxo-5,6-dehydrosuberyl-CoA semialdehyde; 2-Oxepin-2(3H)-ylideneacetyl-CoA; 2-(1,2-Epoxy-1,2-dihydrophenyl)acetyl-CoA

Name of this pathway: Phenylalanine metabolism - Mycolicibacterium crocinum
KEGG pathway mcro00360
Class: Metabolism > Amino acid metabolism

## Modules complete in this genome
* Trans-cinnamate degradation, trans-cinnamate => acetyl-CoA (M00545)

## Related pathways
* Glycolysis / Gluconeogenesis; Citrate cycle (TCA cycle); Tyrosine metabolism; Benzoate degradation; Phenylalanine, tyrosine and tryptophan biosynthesis; Styrene degradation
